Zymosterol biosynthesis in Cyprinus carpio carpio

Class: Steroid biosynthesis. Proteins placed by automatic annotation (unreviewed entries).

Sub-pathway: zymosterol from lanosterol
Step 5 of 6: 3beta-hydroxysteroid 3-dehydrogenase (EC 1.1.1.270); 3beta-(or 20alpha)-hydroxysteroid dehydrogenase (EC 1.1.1.210); 17beta-estradiol 17-dehydrogenase (EC 1.1.1.62). Genes: ENSCCRG00000004923.2 (A0A8C0YQH6)
  a 3beta-hydroxysteroid + NADP(+) = a 3-oxosteroid + NADPH + H(+) [RHEA:34787]
  3-dehydro-4alpha-methylzymosterol + NADPH + H(+) = 4alpha-methylzymosterol + NADP(+) [RHEA:36379]
  4alpha-methyl-5alpha-cholest-7-en-3beta-ol + NADP(+) = 4alpha-methyl-5alpha-cholest-7-en-3-one + NADPH + H(+) [RHEA:18409]
  5alpha-androstane-3beta,17beta-diol + NADP(+) = 17beta-hydroxy-5alpha-androstan-3-one + NADPH + H(+) [RHEA:16297]
  zymosterone + NADPH + H(+) = zymosterol + NADP(+) [RHEA:33459]
  17beta-estradiol + NADP(+) = estrone + NADPH + H(+) [RHEA:24616]
  4alpha-methyl-5alpha-cholest-8-en-3-one + NADPH + H(+) = 4alpha-methyl-5alpha-cholest-8-en-3beta-ol + NADP(+) [RHEA:46832]
  5alpha-cholest-8-en-3-one + NADPH + H(+) = 5alpha-cholest-8-en-3beta-ol + NADP(+) [RHEA:46852]
Step 5 of 6: 3beta-hydroxysteroid 3-dehydrogenase (EC 1.1.1.270); 17beta-estradiol 17-dehydrogenase (EC 1.1.1.62); 3beta-(or 20alpha)-hydroxysteroid dehydrogenase (EC 1.1.1.210). Genes: ENSCCRG00000004923.2 (A0A8C0YJY7)
  a 3beta-hydroxysteroid + NADP(+) = a 3-oxosteroid + NADPH + H(+) [RHEA:34787]
  3-dehydro-4alpha-methylzymosterol + NADPH + H(+) = 4alpha-methylzymosterol + NADP(+) [RHEA:36379]
  4alpha-methyl-5alpha-cholest-7-en-3beta-ol + NADP(+) = 4alpha-methyl-5alpha-cholest-7-en-3-one + NADPH + H(+) [RHEA:18409]
  17beta-estradiol + NADP(+) = estrone + NADPH + H(+) [RHEA:24616]
  5alpha-cholest-8-en-3-one + NADPH + H(+) = 5alpha-cholest-8-en-3beta-ol + NADP(+) [RHEA:46852]
  zymosterone + NADPH + H(+) = zymosterol + NADP(+) [RHEA:33459]
  5alpha-androstane-3beta,17beta-diol + NADP(+) = 17beta-hydroxy-5alpha-androstan-3-one + NADPH + H(+) [RHEA:16297]
  4alpha-methyl-5alpha-cholest-8-en-3-one + NADPH + H(+) = 4alpha-methyl-5alpha-cholest-8-en-3beta-ol + NADP(+) [RHEA:46832]
Step 5 of 6: 3beta-hydroxysteroid 3-dehydrogenase (EC 1.1.1.270); 3beta-(or 20alpha)-hydroxysteroid dehydrogenase (EC 1.1.1.210); 17beta-estradiol 17-dehydrogenase (EC 1.1.1.62). Genes: ENSCCRG00000004923.2 (A0A8C0YHF1)
  a 3beta-hydroxysteroid + NADP(+) = a 3-oxosteroid + NADPH + H(+) [RHEA:34787]
  3-dehydro-4alpha-methylzymosterol + NADPH + H(+) = 4alpha-methylzymosterol + NADP(+) [RHEA:36379]
  5alpha-cholest-8-en-3-one + NADPH + H(+) = 5alpha-cholest-8-en-3beta-ol + NADP(+) [RHEA:46852]
  zymosterone + NADPH + H(+) = zymosterol + NADP(+) [RHEA:33459]
  4alpha-methyl-5alpha-cholest-7-en-3beta-ol + NADP(+) = 4alpha-methyl-5alpha-cholest-7-en-3-one + NADPH + H(+) [RHEA:18409]
  5alpha-androstane-3beta,17beta-diol + NADP(+) = 17beta-hydroxy-5alpha-androstan-3-one + NADPH + H(+) [RHEA:16297]
  17beta-estradiol + NADP(+) = estrone + NADPH + H(+) [RHEA:24616]
  4alpha-methyl-5alpha-cholest-8-en-3-one + NADPH + H(+) = 4alpha-methyl-5alpha-cholest-8-en-3beta-ol + NADP(+) [RHEA:46832]
